Organism: Vaccinium macrocarpon
Source: MapMan bin assignment (PLAZA 5.0)

Genes assigned to this bin (1):
- vmacro21827

MapMan bin: Photosynthesis > photophosphorylation > photosystem II > repair and reassembly cycle > protease (FtsH1/5)
Identifier: 1.1.1.4.1
Parent bin: Photosynthesis > photophosphorylation > photosystem II > repair and reassembly cycle
